Organism: Amycolatopsis pithecellobii. Proteins placed by automatic annotation (unreviewed entries).

Other members. Genes: GKO32_27965 (A0A6N7Z922), GKO32_36995 (A0A6N7ZCQ1)

Pathway: cell wall polysaccharide biosynthesis (cell wall biogenesis) in Amycolatopsis pithecellobii.
